Organism: Marinomonas alcarazii. Proteins placed by automatic annotation (unreviewed entries).

Member: phosphogluconate dehydratase (EC 4.2.1.12). Genes: edd (DFP75_1129, A0A318UT27)
  6-phospho-D-gluconate = 2-dehydro-3-deoxy-6-phospho-D-gluconate + H2O [RHEA:17277]

Pathway: Entner-Doudoroff pathway (carbohydrate metabolism) in Marinomonas alcarazii.
